Organism: Xylona heveae TC161. Proteins placed by automatic annotation (unreviewed entries).

Member: lycopene beta-cyclase (EC 5.5.1.19); 15-cis-phytoene synthase (EC 2.5.1.32). Genes: L228DRAFT_285165 (A0A165AH40)
  all-trans-lycopene = gamma-carotene [RHEA:32219]
  gamma-carotene = all-trans-beta-carotene [RHEA:32239]
  2 (2E,6E,10E)-geranylgeranyl diphosphate = 15-cis-phytoene + 2 diphosphate [RHEA:34475]

Pathway: beta-carotene biosynthesis (carotenoid biosynthesis) in Xylona heveae TC161.
